Organism: Rattus norvegicus (translated from human by orthology)
Evidence: text mining, prediction, high-throughput screens or automatic expansion of pathway diagrams; not curated as such by hand

Text-mined or predicted regulation:
Plk1 acts on [this gene product] [Sparser; PMID 29059161]
A6HC66 regulates transcription of [this gene product] [PAZAR, DoRothEA confidence D; PMID 21447827]
Fos (Protein c-Fos) regulates transcription of [this gene product] [ENCODE-proximal, PAZAR, DoRothEA confidence D; PMID 20139302]
Hes1 (Transcription factor HES-1) induces transcription of [this gene product] [ExTRI; PMID 12682059]
Hnf4a induces transcription of [this gene product] [ExTRI, HOCOMOCO, JASPAR, PAZAR, DoRothEA confidence C; PMID 16865239]
Klf8 induces transcription of [this gene product] [ExTRI; PMID 23977446]
Transcription factors without a cited paper, each regulates transcription of [this gene product]: A0A0G2K7Q3, A0A8I5ZW83, A6HIJ2, A6ILF7, A6K0R2, Batf, Bcl11a, Bmal1, Cebpz, Crem, Elf3, Gtf2b, Hnf1b, Irf1, Klf6, Lyl1, Runx3, Sox11, Spi1, Terf2 [ReMap, DoRothEA confidence D]; A0A8I5ZMQ8, Egr1, Esr1, Ets1, Gata2, Prdm14, Tfap2c [PAZAR, DoRothEA confidence D]; A6HID6, Tcf7 [JASPAR, ReMap, DoRothEA confidence C]; Atf2, Foxp1, Mef2a, Rbpj [ARACNe-GTEx, ReMap, DoRothEA confidence C]; Cebpd [HOCOMOCO, ReMap, DoRothEA confidence C]; Foxa1 [PAZAR, ReMap, DoRothEA confidence B]; Irf3 [ENCODE-proximal, ReMap, DoRothEA confidence D]; Nfya, Nfyb, Sp1 [ENCODE-proximal]

Target: Numb
Identifier: Q2LC85